Tricarboxylic acid cycle in Vibrio aerogenes CECT 7868

Class: Carbohydrate metabolism. Proteins placed by automatic annotation (unreviewed entries).

Sub-pathway: isocitrate from oxaloacetate
Step 1 of 2: citrate synthase (unknown stereospecificity) (EC 2.3.3.16); citrate (Si)-synthase (EC 2.3.3.1). Genes: gltA_1 (VA7868_00577, A0A1M5W2R5)
  oxaloacetate + acetyl-CoA + H2O = citrate + CoA + H(+) [RHEA:16845]
Step 2 of 2: aconitate hydratase (EC 4.2.1.3); 2-methylisocitrate dehydratase (EC 4.2.1.99). Genes: acnB_1 (VA7868_00965, A0A1M5X4W3), acnB_2 (VA7868_01597, A0A1M5YBA5)
  citrate = D-threo-isocitrate [RHEA:10336]
  (2S,3R)-3-hydroxybutane-1,2,3-tricarboxylate = 2-methyl-cis-aconitate + H2O [RHEA:17941]

Sub-pathway: succinate from succinyl-CoA (ligase route)
Step 1 of 1: succinate--CoA ligase (ADP-forming) (EC 6.2.1.5); succinate--CoA ligase (GDP-forming) (EC 6.2.1.4). Genes: sucC (VA7868_04054, A0A1M6CRH5), sucD (VA7868_04055, A0A1M6CS72)
  succinate + ATP + CoA = succinyl-CoA + ADP + phosphate [RHEA:17661]
  GTP + succinate + CoA = succinyl-CoA + GDP + phosphate [RHEA:22120]

Sub-pathway: fumarate from succinate (eukaryal route)
Step 1 of 1: succinate dehydrogenase (EC 1.3.5.1). Genes: sdhA_2 (VA7868_04050, A0A1M6CQV8)
  a quinone + succinate = fumarate + a quinol [RHEA:40523]

Sub-pathway: (S)-malate from fumarate
Step 1 of 1: fumarate hydratase (EC 4.2.1.2). Genes: fumC (VA7868_04441, A0A1M6EEQ1)
  (S)-malate = fumarate + H2O [RHEA:12460]
